Organism: Methylobacterium haplocladii. Proteins placed by automatic annotation (unreviewed entries).

Sub-pathway: D-glyceraldehyde 3-phosphate and glycerone phosphate from D-glucose
Step 2 of 4: glucose-6-phosphate isomerase (EC 5.3.1.9). Genes: tal (MHA02_06360, A0A512IKT2)
  alpha-D-glucose 6-phosphate = beta-D-fructose 6-phosphate [RHEA:11816]
Step 4 of 4: fructose-bisphosphate aldolase (EC 4.1.2.13). Genes: MHA02_25150 (A0A512IQZ5)
  beta-D-fructose 1,6-bisphosphate = D-glyceraldehyde 3-phosphate + dihydroxyacetone phosphate [RHEA:14729]

Sub-pathway: D-glyceraldehyde 3-phosphate from glycerone phosphate
Step 1 of 1: triose-phosphate isomerase (EC 5.3.1.1). Genes: tpiA (MHA02_33710, A0A512ITG3)
  D-glyceraldehyde 3-phosphate = dihydroxyacetone phosphate [RHEA:18585]

Sub-pathway: pyruvate from D-glyceraldehyde 3-phosphate
Step 2 of 5: phosphoglycerate kinase (EC 2.7.2.3). Genes: pgk (MHA02_25160, A0A512IR86)
  (2R)-3-phosphoglycerate + ATP = (2R)-3-phospho-glyceroyl phosphate + ADP [RHEA:14801]
Step 3 of 5: phosphoglycerate mutase (2,3-diphosphoglycerate-dependent) (EC 5.4.2.11); phosphoglycerate mutase (2,3-diphosphoglycerate-independent) (EC 5.4.2.12). Genes: gpmA_1 (MHA02_12740, A0A512IME5), gpmA_2 (MHA02_16510, A0A512INH7)
  (2R)-2-phosphoglycerate = (2R)-3-phosphoglycerate [RHEA:15901]
Step 4 of 5: phosphopyruvate hydratase (EC 4.2.1.11). Genes: eno (MHA02_34460, A0A512ITU7)
  (2R)-2-phosphoglycerate = phosphoenolpyruvate + H2O [RHEA:10164]
Step 5 of 5: pyruvate kinase (EC 2.7.1.40). Genes: pykA (MHA02_24430, A0A512IQV3)
  pyruvate + ATP = phosphoenolpyruvate + ADP + H(+) [RHEA:18157]

Pathway: glycolysis (carbohydrate degradation) in Methylobacterium haplocladii.
